7,8-dihydroneopterin triphosphate biosynthesis in Paenibacillus naphthalenovorans

Class: Cofactor biosynthesis. Proteins placed by automatic annotation (unreviewed entries).

Sub-pathway: 7,8-dihydroneopterin triphosphate from GTP
Step 1 of 1: GTP cyclohydrolase I (EC 3.5.4.16). Genes: folE (IJ22_39070, A0A0U2INA0)
  GTP + H2O = 7,8-dihydroneopterin 3'-triphosphate + formate + H(+) [RHEA:17473]
